ω-hydroxylation of caprate and laurate

Organism: Zea mays HP301
Source: MaizeGDB_E2P2_HP301 E2P2 pathway table (computationally predicted pathway/genome database)

Identifier: PWY-6465
Pathway class: Unusual Fatty Acid Biosynthesis
Evidence in the reference record: computational

Summary (from the reference record of this pathway):
Plant membranes have a large component of fatty acids, which help in controlling the permeability of the membrane to solutes moving in and out of cells. A number of cytochrome P450 enzymes participate in fatty acid biosynthesis. Similar to mammalian fatty acid biosynthetic enzymes, plants also posses ω-fatty acid hydroxylases. In A thaliana, a ω-fatty acid hydroxylase which catalyzes the ω-hydroxylation of saturated and unsaturated fatty acids [PMID 18544608]. Omega fatty acids are postulated to play major roles in plant development and plant defense. In Petunia x hybrida the characterization of diverse fatty acids in the flower development stages and the enzymes catalyzing them indicate a significant role in stigma-pollen recognition [PMID 10664841]. Hydroxylated fatty acids are components of cutin and suberin and play a protective role and deflecting microbial attack.

Steps:
1. decanoyl-CoA + H2O => H+ + decanoate + coenzyme A (EC 3.1.2.2; RXN-9628)
   enzyme: palmitoyl-CoA hydrolase, encoded by Zm00027ab103440, Zm00027ab147200, Zm00027ab435830

Genes (3): Zm00027ab103440, Zm00027ab147200, Zm00027ab435830
